Lipoprotein biosynthesis (signal peptide cleavage) in Streptomyces nymphaeiformis

Class: Protein modification. Proteins placed by automatic annotation (unreviewed entries).

Other members. Genes: lspA (GGE06_000917, A0A7W7X956)
